Arginine and proline metabolism - Daphnia pulex (common water flea)
KEGG pathway dpx00330
Organism: Daphnia pulex (common water flea) (Eukaryotes > Animals > other Arthropods > Crustaceans)
Derived from the reference map by orthology, which does not show that the pathway is active here.
Class: Metabolism > Amino acid metabolism

[Proline metabolism (module M00972, complete in this genome)]
1. L-Ornithine <=> L-Glutamate 5-semialdehyde. L-Ornithine + 2-Oxoglutarate <=> L-Glutamate 5-semialdehyde + L-Glutamate (R00667, EC 2.6.1.13). Catalysed by ornithine--oxo-acid transaminase: DAPPUDRAFT_41314.
2. L-Glutamate 5-semialdehyde <=> (S)-1-Pyrroline-5-carboxylate. L-Glutamate 5-semialdehyde <=> (S)-1-Pyrroline-5-carboxylate + H2O (R03314). Non-enzymatic.
3. (S)-1-Pyrroline-5-carboxylate <=> L-Proline. L-Proline + NAD+ <=> (S)-1-Pyrroline-5-carboxylate + NADH + H+ (R01248, EC 1.5.1.2). Catalysed by pyrroline-5-carboxylate reductase: DAPPUDRAFT_304427, DAPPUDRAFT_65532. Alternatively: L-Proline + NADP+ <=> (S)-1-Pyrroline-5-carboxylate + NADPH + H+ (R01251, EC 1.5.1.2). Catalysed by pyrroline-5-carboxylate reductase: DAPPUDRAFT_304427, DAPPUDRAFT_65532.
4. L-Proline => (S)-1-Pyrroline-5-carboxylate. L-Proline + Quinone <=> (S)-1-Pyrroline-5-carboxylate + Hydroquinone (R01253, EC 1.5.5.2). Catalysed by proline dehydrogenase: DAPPUDRAFT_207386.

[Proline biosynthesis, glutamate => proline (module M00015, complete in this genome)]
1. L-Glutamate => L-Glutamyl 5-phosphate. ATP + L-Glutamate <=> ADP + L-Glutamyl 5-phosphate (R00239, EC 2.7.2.11). Catalysed by delta-1-pyrroline-5-carboxylate synthetase: DAPPUDRAFT_41805.
2. L-Glutamyl 5-phosphate => L-Glutamate 5-semialdehyde. L-Glutamate 5-semialdehyde + Orthophosphate + NADP+ <=> L-Glutamyl 5-phosphate + NADPH + H+ (R03313, EC 1.2.1.41). Catalysed by delta-1-pyrroline-5-carboxylate synthetase: DAPPUDRAFT_41805.
3. L-Glutamate 5-semialdehyde <=> (S)-1-Pyrroline-5-carboxylate. L-Glutamate 5-semialdehyde <=> (S)-1-Pyrroline-5-carboxylate + H2O (R03314). Non-enzymatic.
4. (S)-1-Pyrroline-5-carboxylate <=> L-Proline. Reaction R01251 (DAPPUDRAFT_304427, DAPPUDRAFT_65532), as in step 3 of module M00972.

[Polyamine biosynthesis, arginine => ornithine => putrescine (module M00134, complete in this genome)]
1. L-Arginine => L-Ornithine. L-Arginine + H2O <=> L-Ornithine + Urea (R00551, EC 3.5.3.1). Catalysed by arginase: DAPPUDRAFT_124873, DAPPUDRAFT_214469.
2. L-Ornithine => Putrescine. L-Ornithine <=> Putrescine + CO2 (R00670, EC 4.1.1.17). Catalysed by ornithine decarboxylase: DAPPUDRAFT_204767.

[GABA biosynthesis, eukaryotes, putrescine => GABA (module M00135, complete in this genome)]
1. Putrescine => N-Acetylputrescine. Reaction R01156. No gene is listed for this step.
2. N-Acetylputrescine => N4-Acetylaminobutanal. N-Acetylputrescine + H2O + Oxygen <=> N4-Acetylaminobutanal + Ammonia + Hydrogen peroxide (R04025, EC 1.4.3.4). Catalysed by monoamine oxidase: DAPPUDRAFT_300978.
3. N4-Acetylaminobutanal => 4-Acetamidobutanoate. N4-Acetylaminobutanal + NAD+ + H2O <=> 4-Acetamidobutanoate + NADH + H+ (R05050, EC 1.2.1.3). Catalysed by aldehyde dehydrogenase (NAD+): DAPPUDRAFT_215225, DAPPUDRAFT_305826, DAPPUDRAFT_51170, DAPPUDRAFT_60686; aldehyde dehydrogenase family 9 member A1: DAPPUDRAFT_302871; aldehyde dehydrogenase family 7 member A1: DAPPUDRAFT_242599, DAPPUDRAFT_302712.
4. 4-Acetamidobutanoate => 4-Aminobutanoate. Reaction R01987. No gene is listed for this step.

[Polyamine biosynthesis, arginine => agmatine => putrescine => spermidine (module M00133, partly present)]
1. L-Arginine => Agmatine. Reaction R00566. No gene is listed for this step.
2. Agmatine => Putrescine. Reaction R01157. No gene is listed for this step.
3. New starting compound: S-Adenosyl-L-methionine => S-Adenosylmethioninamine. S-Adenosyl-L-methionine + H+ <=> S-Adenosylmethioninamine + CO2 (R00178, EC 4.1.1.50). Catalysed by S-adenosylmethionine decarboxylase: DAPPUDRAFT_327975.
4. S-Adenosylmethioninamine + Putrescine => Spermidine. S-Adenosylmethioninamine + Putrescine <=> 5'-Methylthioadenosine + Spermidine (R01920, EC 2.5.1.16). Catalysed by spermidine synthase: DAPPUDRAFT_304917.

[Further reactions]
L-Glutamate 5-semialdehyde => L-Glutamate. L-Glutamate 5-semialdehyde + NADP+ + H2O <=> L-Glutamate + NADPH + H+ (R13148, EC 1.2.1.88). Catalysed by 1-pyrroline-5-carboxylate dehydrogenase: DAPPUDRAFT_115388, DAPPUDRAFT_266058, DAPPUDRAFT_300095, DAPPUDRAFT_304255.
L-Arginine => L-Arginine phosphate. ATP + L-Arginine <=> ADP + L-Arginine phosphate (R00554, EC 2.7.3.3). Catalysed by arginine kinase: DAPPUDRAFT_220693.
L-Arginine => N(omega)-Hydroxyarginine. L-Arginine + Oxygen + NADPH + H+ <=> N(omega)-Hydroxyarginine + NADP+ + H2O (R00558, EC 1.14.13.39). Catalysed by nitric-oxide synthase, brain: DAPPUDRAFT_314346, DAPPUDRAFT_49977.
N(omega)-Hydroxyarginine => Nitric oxide. NADPH + 2 N(omega)-Hydroxyarginine + 2 Oxygen + H+ <=> NADP+ + 2 Nitric oxide + 2 L-Citrulline + 2 H2O (R00111, EC 1.14.13.39). Catalysed by nitric-oxide synthase, brain: DAPPUDRAFT_314346, DAPPUDRAFT_49977.
4-Aminobutanoate => Homocarnosine. Homocarnosine + H2O <=> 4-Aminobutanoate + L-Histidine (R01992, EC 3.4.13.18). Catalysed by cytosolic nonspecific dipeptidase: DAPPUDRAFT_303911.
4-Aminobutyraldehyde => 4-Aminobutanoate. 4-Aminobutyraldehyde + NADP+ + H2O <=> 4-Aminobutanoate + NADPH + H+ (R01986, EC 1.2.1.3). Catalysed by aldehyde dehydrogenase (NAD+): DAPPUDRAFT_215225, DAPPUDRAFT_305826, DAPPUDRAFT_51170, DAPPUDRAFT_60686; aldehyde dehydrogenase family 9 member A1: DAPPUDRAFT_302871; aldehyde dehydrogenase family 7 member A1: DAPPUDRAFT_242599, DAPPUDRAFT_302712.
4-Aminobutyraldehyde => 4-Aminobutanoate. 4-Aminobutyraldehyde + NAD+ + H2O <=> 4-Aminobutanoate + NADH + H+ (R02549, EC 1.2.1.3). Catalysed by aldehyde dehydrogenase (NAD+): DAPPUDRAFT_215225, DAPPUDRAFT_305826, DAPPUDRAFT_51170, DAPPUDRAFT_60686; aldehyde dehydrogenase family 9 member A1: DAPPUDRAFT_302871; aldehyde dehydrogenase family 7 member A1: DAPPUDRAFT_242599, DAPPUDRAFT_302712.
Putrescine => N-Acetylputrescine. Acetyl-CoA + Putrescine <=> CoA + N-Acetylputrescine (R01154, EC 2.3.1.57). Catalysed by diamine N-acetyltransferase: DAPPUDRAFT_306312, DAPPUDRAFT_51083.
S-Adenosylmethioninamine + Spermidine => Spermine. S-Adenosylmethioninamine + Spermidine <=> 5'-Methylthioadenosine + Spermine (R02869, EC 2.5.1.22). Catalysed by spermine synthase: DAPPUDRAFT_227209.
Spermine => Spermidine. Spermine + Oxygen + H2O <=> Spermidine + 3-Aminopropanal + Hydrogen peroxide (R09076, EC 1.5.3.16). Catalysed by spermine oxidase: DAPPUDRAFT_311731.
L-Glutamate 5-semialdehyde => L-Glutamate. L-Glutamate 5-semialdehyde + NAD+ + H2O <=> L-Glutamate + NADH + H+ (R00245, EC 1.2.1.88). Catalysed by 1-pyrroline-5-carboxylate dehydrogenase: DAPPUDRAFT_115388, DAPPUDRAFT_266058, DAPPUDRAFT_300095, DAPPUDRAFT_304255.
(S)-1-Pyrroline-5-carboxylate => L-Glutamate. (S)-1-Pyrroline-5-carboxylate + NAD+ + 2 H2O <=> L-Glutamate + NADH + H+ (R00707, EC 1.2.1.88). Catalysed by 1-pyrroline-5-carboxylate dehydrogenase: DAPPUDRAFT_115388, DAPPUDRAFT_266058, DAPPUDRAFT_300095, DAPPUDRAFT_304255.
L-Proline => Hydroxyproline. L-Proline + 2-Oxoglutarate + Oxygen <=> Hydroxyproline + Succinate + CO2 (R01252, EC 1.14.11.2). Catalysed by prolyl 4-hydroxylase: DAPPUDRAFT_106233, DAPPUDRAFT_208740, DAPPUDRAFT_22132, DAPPUDRAFT_228756, DAPPUDRAFT_308081, DAPPUDRAFT_309105, DAPPUDRAFT_309107, DAPPUDRAFT_309108, DAPPUDRAFT_309117, DAPPUDRAFT_45616.
Hydroxyproline => L-1-Pyrroline-3-hydroxy-5-carboxylate. Hydroxyproline + Quinone <=> L-1-Pyrroline-3-hydroxy-5-carboxylate + Hydroquinone (R03295, EC 1.5.5.3). Catalysed by hydroxyproline dehydrogenase: DAPPUDRAFT_204241.
L-1-Pyrroline-3-hydroxy-5-carboxylate => Hydroxyproline. Hydroxyproline + NAD+ <=> L-1-Pyrroline-3-hydroxy-5-carboxylate + NADH + H+ (R03291, EC 1.5.1.2). Catalysed by pyrroline-5-carboxylate reductase: DAPPUDRAFT_304427, DAPPUDRAFT_65532.
L-1-Pyrroline-3-hydroxy-5-carboxylate => Hydroxyproline. Hydroxyproline + NADP+ <=> L-1-Pyrroline-3-hydroxy-5-carboxylate + NADPH + H+ (R03293, EC 1.5.1.2). Catalysed by pyrroline-5-carboxylate reductase: DAPPUDRAFT_304427, DAPPUDRAFT_65532.
L-4-Hydroxyglutamate semialdehyde => L-erythro-4-Hydroxyglutamate. L-erythro-4-Hydroxyglutamate + NADH + H+ <=> L-4-Hydroxyglutamate semialdehyde + NAD+ + H2O (R05051, EC 1.2.1.88). Catalysed by 1-pyrroline-5-carboxylate dehydrogenase: DAPPUDRAFT_115388, DAPPUDRAFT_266058, DAPPUDRAFT_300095, DAPPUDRAFT_304255.
L-erythro-4-Hydroxyglutamate => (4R)-4-Hydroxy-2-oxoglutarate. L-erythro-4-Hydroxyglutamate + 2-Oxoglutarate <=> (4R)-4-Hydroxy-2-oxoglutarate + L-Glutamate (R05052, EC 2.6.1.1). Catalysed by aspartate aminotransferase, cytoplasmic: DAPPUDRAFT_308666; aspartate aminotransferase, mitochondrial: DAPPUDRAFT_114061.
(4R)-4-Hydroxy-2-oxoglutarate => Glyoxylate + Pyruvate. (4R)-4-Hydroxy-2-oxoglutarate <=> Pyruvate + Glyoxylate (R00471, EC 4.1.3.16). Catalysed by 4-hydroxy-2-oxoglutarate aldolase: DAPPUDRAFT_52277.
L-1-Pyrroline-3-hydroxy-5-carboxylate => L-erythro-4-Hydroxyglutamate. L-1-Pyrroline-3-hydroxy-5-carboxylate + NAD+ + 2 H2O <=> L-erythro-4-Hydroxyglutamate + NADH + H+ (R04444, EC 1.2.1.88). Catalysed by 1-pyrroline-5-carboxylate dehydrogenase: DAPPUDRAFT_115388, DAPPUDRAFT_266058, DAPPUDRAFT_300095, DAPPUDRAFT_304255.
L-1-Pyrroline-3-hydroxy-5-carboxylate => L-erythro-4-Hydroxyglutamate. L-1-Pyrroline-3-hydroxy-5-carboxylate + NADP+ + 2 H2O <=> L-erythro-4-Hydroxyglutamate + NADPH + H+ (R04445, EC 1.2.1.88). Catalysed by 1-pyrroline-5-carboxylate dehydrogenase: DAPPUDRAFT_115388, DAPPUDRAFT_266058, DAPPUDRAFT_300095, DAPPUDRAFT_304255.
D-Proline => 1-Pyrroline-2-carboxylate. D-Proline + Oxygen <=> 1-Pyrroline-2-carboxylate + Hydrogen peroxide (R02894, EC 1.4.3.3). Catalysed by D-amino-acid oxidase: DAPPUDRAFT_213708.
Peptide => L-Proline. Peptide + H2O <=> L-Proline + Peptide (R00135, EC 3.4.11.5). Catalysed by cytosol aminopeptidase: DAPPUDRAFT_260731.

[Modules complete in this genome]
Polyamine biosynthesis, arginine => ornithine => putrescine (M00134)
GABA biosynthesis, eukaryotes, putrescine => GABA (M00135)
Proline biosynthesis, glutamate => proline (M00015)
Proline degradation, proline => glutamate (M00970)
Proline metabolism (M00972)
